# RNA biosynthesis > transcriptional regulation > B3  transcription factor superfamily

Organism: Citrus clementina
Source: MapMan bin assignment (PLAZA 5.0)

RNA biosynthesis > transcriptional regulation > B3  transcription factor superfamily > transcription factor (ARF) (20):
LOC18041849 LOC18035603 LOC18043475 LOC18045400 LOC18042469 LOC18035349 LOC18053390 LOC18055510 LOC18046065 LOC18055379 LOC18042398 LOC18048162 LOC18045713 LOC18052304 LOC18039286 LOC18047540 LOC18051575 LOC18040264 LOC18040560 LOC18039094

RNA biosynthesis > transcriptional regulation > B3  transcription factor superfamily > transcription factor (REM) (15):
- Ciclev10006716m.g
- Ciclev10006773m.g
- Ciclev10006908m.g
- Ciclev10007038m.g
- LOC18033697 (B3 domain-containing protein Os01g0234100)
- LOC18033701 (B3 domain-containing transcription factor VRN1)
- LOC18033874 (B3 domain-containing protein At3g19184)
- LOC18034100 (B3 domain-containing protein Os01g0723500)
- LOC18034512 (B3 domain-containing protein Os01g0234100)
- LOC18035646 (B3 domain-containing transcription factor VRN1)
- LOC18036633 (B3 domain-containing protein Os01g0234100)
- LOC18040467 (putative B3 domain-containing protein At5g58280)
- LOC18042191 (B3 domain-containing protein At5g42700)
- LOC18043055 (B3 domain-containing protein REM16)
- LOC18055946 (B3 domain-containing protein At1g20600)

RNA biosynthesis > transcriptional regulation > B3  transcription factor superfamily > transcription factor (RAV/NGATHA) (7):
LOC18037991, LOC18039984, LOC18044020, LOC18047067, LOC18047347, LOC18053018, LOC18054255

RNA biosynthesis > transcriptional regulation > B3  transcription factor superfamily > transcription factor (LAV-VAL) (3):
- LOC18038300 (B3 domain-containing transcription repressor VAL2)
- LOC18040251 (B3 domain-containing transcription repressor VAL1)
- LOC18052656 (B3 domain-containing protein Os07g0563300)

RNA biosynthesis > transcriptional regulation > B3  transcription factor superfamily > transcription factor (LAV-ABI3) (3):
- LOC18043546 (uncharacterized LOC18043546)
- LOC18046559 (B3 domain-containing transcription factor ABI3)
- LOC18052747 (B3 domain-containing transcription factor FUS3)

Identifier: 15.5.5
Parent bin: RNA biosynthesis > transcriptional regulation
Child terms with annotated genes: RNA biosynthesis > transcriptional regulation > B3  transcription factor superfamily > transcription factor (ARF) (20); RNA biosynthesis > transcriptional regulation > B3  transcription factor superfamily > transcription factor (REM) (15); RNA biosynthesis > transcriptional regulation > B3  transcription factor superfamily > transcription factor (RAV/NGATHA) (7); RNA biosynthesis > transcriptional regulation > B3  transcription factor superfamily > transcription factor (LAV-VAL) (3); RNA biosynthesis > transcriptional regulation > B3  transcription factor superfamily > transcription factor (LAV-ABI3) (3)
